Organism: Sus scrofa
Source: Rat Genome Database Pathway Ontology annotations
Evidence codes: ISO sequence orthology

Genes annotated directly: ISO from PID (47):
- AIFM1 (apoptosis inducing factor mitochondria associated 1)
- AKT1 (AKT serine/threonine kinase 1)
- ASAH1 (N-acylsphingosine amidohydrolase 1)
- BAD (BCL2 associated agonist of cell death)
- BAG4 (BAG cochaperone 4)
- BAX (BCL2 associated X, apoptosis regulator)
- BCL2 (BCL2 apoptosis regulator)
- BID (BH3 interacting domain death agonist)
- CASP8 (caspase 8)
- CTSD (cathepsin D)
- CYCS (cytochrome c, somatic)
- EGF (epidermal growth factor)
- EIF2A (eukaryotic translation initiation factor 2A)
- EIF2AK2 (eukaryotic translation initiation factor 2 alpha kinase 2)
- FADD (Fas associated via death domain)
- IGF1 (insulin like growth factor 1)
- KSR1 (kinase suppressor of ras 1)
- LOC100622590 (putative inhibitor of apoptosis)
- MADD (MAP kinase activating death domain)
- MAP2K1 (mitogen-activated protein kinase kinase 1)
- MAP2K2 (mitogen-activated protein kinase kinase 2)
- MAP2K4 (mitogen-activated protein kinase kinase 4)
- MAP3K1 (mitogen-activated protein kinase kinase kinase 1)
- MAP4K4 (mitogen-activated protein kinase kinase kinase kinase 4)
- MAPK1 (mitogen-activated protein kinase 1)
- MAPK3 (mitogen-activated protein kinase 3)
- MAPK8 (mitogen-activated protein kinase 8)
- MYC (MYC proto-oncogene, bHLH transcription factor)
- NFKB1 (nuclear factor kappa B subunit 1)
- NFKBIA (NFKB inhibitor alpha)
- NSMAF (neutral sphingomyelinase activation associated factor)
- PAWR (pro-apoptotic WT1 regulator)
- PDGFA (platelet derived growth factor subunit A)
- PRKCD (protein kinase C delta)
- PRKCZ (protein kinase C zeta)
- PRKRA (protein activator of interferon induced protein kinase EIF2AK2)
- RAF1 (Raf-1 proto-oncogene, serine/threonine kinase)
- RB1 (RB transcriptional corepressor 1)
- RELA (RELA proto-oncogene, NF-kB subunit)
- RIPK1 (receptor interacting serine/threonine kinase 1)
- SMPD1 (sphingomyelin phosphodiesterase 1)
- SMPD3 (sphingomyelin phosphodiesterase 3)
- SPHK2 (sphingosine kinase 2)
- TNF (tumor necrosis factor)
- TNFRSF1A (TNF receptor superfamily member 1A)
- TRADD (TNFRSF1A associated via death domain)
- TRAF2 (TNF receptor associated factor 2)

Pathway: ceramide signaling pathway
Ceramide signaling can act as a lipid second messenger or as a mediator of various cellular signaling pathways by promoting receptor clustering. The pathway plays important roles in apoptosis.
Identifier: PW:0000961
Parent terms: is a signaling pathway involving second messengers; is a lipid signaling pathway
